Organism: Xenorhabdus nematophila AN61, genome GCF_000953355.1 (Gammaproteobacteria); 13 of 18 orthologous groups of one pathway present.

- GlpA, Glycerol-3-phosphate dehydrogenase (COG0578; EC 1.1.5.3): XNC2_RS18880 (WP_013185681.1, 501 aa)
  a quinone + sn-glycerol 3-phosphate = dihydroxyacetone phosphate + a quinol
- GpsA, Glycerol-3-phosphate dehydrogenase (COG0240; EC 1.1.1.94): XNC2_RS00615 (WP_041573627.1, 339 aa)
  (1) sn-glycerol 3-phosphate + NAD(+) = dihydroxyacetone phosphate + NADH + H(+). (2) sn-glycerol 3-phosphate + NADP(+) = dihydroxyacetone phosphate + NADPH + H(+)
- GldA, Glycerol dehydrogenase (COG0371; EC 1.1.1.6): XNC2_RS02805 (WP_010848039.1, 366 aa)
  glycerol + NAD(+) = dihydroxyacetone + NADH + H(+)
- PksG, 3-hydroxy-3-methylglutaryl CoA synthase (COG3425; EC 2.3.3.10): XNC2_RS07580 (WP_013184044.1, 411 aa)
  acetoacetyl-CoA + acetyl-CoA + H2O = (3S)-3-hydroxy-3-methylglutaryl-CoA + CoA + H(+)
- Idi, Isopentenyldiphosphate isomerase (COG1443; EC 5.3.3.2): XNC2_RS13220 (WP_013184869.1, 170 aa)
  isopentenyl diphosphate = dimethylallyl diphosphate
- LldD, Isopentenyl-diphosphate delta-isomerase (COG1304; EC 5.3.3.2): XNC2_RS07045 (WP_010847238.1, 380 aa)
  isopentenyl diphosphate = dimethylallyl diphosphate
- Dxr, 1-deoxy-D-xylulose 5-phosphate reductoisomerase (COG0743; EC 1.1.1.267): XNC2_RS16925 (WP_010848621.1, 398 aa)
  2-C-methyl-D-erythritol 4-phosphate + NADP(+) = 1-deoxy-D-xylulose 5-phosphate + NADPH + H(+)
- IspA, Geranylgeranyl pyrophosphate synthase (COG0142; EC 2.5.1.10): XNC2_RS02120 (WP_013183294.1, 323 aa), XNC2_RS04215 (WP_010845027.1, 305 aa)
  isopentenyl diphosphate + (2E)-geranyl diphosphate = (2E,6E)-farnesyl diphosphate + diphosphate
- IspD, 2-C-methyl-D-erythritol 4-phosphate cytidylyltransferase (COG1211; EC 2.7.7.60): XNC2_RS16230 (WP_013185334.1, 264 aa)
  2-C-methyl-D-erythritol 4-phosphate + CTP + H(+) = 4-CDP-2-C-methyl-D-erythritol + diphosphate
- IspE, 4-diphosphocytidyl-2-C-methyl-D-erythritol 2-phosphate synthase (COG1947; EC 2.7.1.148): XNC2_RS08875 (WP_013184261.1, 291 aa)
  4-CDP-2-C-methyl-D-erythritol + ATP = 4-CDP-2-C-methyl-D-erythritol 2-phosphate + ADP + H(+)
- IspF, 2-C-methyl-D-erythritol 2,4-cyclodiphosphate synthase (COG0245; EC 4.6.1.12): XNC2_RS16225 (WP_010845610.1, 157 aa)
  4-CDP-2-C-methyl-D-erythritol 2-phosphate = 2-C-methyl-D-erythritol 2,4-cyclic diphosphate + CMP
- IspG, 4-hydroxy-3-methylbut-2-enyl diphosphate synthase IspG/GcpE (COG0821; EC 1.17.7.1;EC 1.17.7.3): XNC2_RS13945 (WP_010847182.1, 373 aa)
  (2E)-4-hydroxy-3-methylbut-2-enyl diphosphate + 2 oxidized [2Fe-2S]-[ferredoxin] + H2O = 2-C-methyl-D-erythritol 2,4-cyclic diphosphate + 2 reduced [2Fe-2S]-[ferredoxin] + H(+); (2E)-4-hydroxy-3-methylbut-2-enyl diphosphate + oxidized [flavodoxin] + H2O + 2 H(+) = 2-C-methyl-D-erythritol 2,4-cyclic diphosphate + reduced [flavodoxin]
- IspH, 4-Hydroxy-3-methylbut-2-enyl diphosphate reductase IspH (COG0761; EC 1.17.7.4): XNC2_RS15970 (WP_010846292.1, 317 aa)
  (1) isopentenyl diphosphate + 2 oxidized [2Fe-2S]-[ferredoxin] + H2O = (2E)-4-hydroxy-3-methylbut-2-enyl diphosphate + 2 reduced [2Fe-2S]-[ferredoxin] + 2 H(+). (2) dimethylallyl diphosphate + 2 oxidized [2Fe-2S]-[ferredoxin] + H2O = (2E)-4-hydroxy-3-methylbut-2-enyl diphosphate + 2 reduced [2Fe-2S]-[ferredoxin] + 2 H(+)
Not found in this genome: DAK1 (COG2376), HMG1 (COG1257), ERG12 (COG1577), ERG8 (COG3890), MVD1 (COG3407)

Pathway or system: Isoprenoid biosynthesis.
